IgSF CAM signaling - Homarus americanus (American lobster)
KEGG pathway hame04517
Organism: Homarus americanus (American lobster) (Eukaryotes > Animals > other Arthropods > Crustaceans)
Genes are placed on KEGG's reference pathway by orthology. The organism may not use every step.

[Interactions and regulation (reference wiring, genes placed by orthology)]
121855794 [NRCAM]/121879559 [NRCAM]/121880141 [NRCAM] binds 121855794 [NRCAM]/121879559 [NRCAM]/121880141 [NRCAM].
121855794 [NRCAM]/121879559 [NRCAM]/121880141 [NRCAM] activates PlexA and 121880005 [ANK2].
121880005 [ANK2] binds kst/beta-Spec/alpha-Spec.
Fak activates 121872355 [FYN]/121873283 [SRC].
121872355 [FYN]/121873283 [SRC] activates Rho1.
121871643 [NTN1] binds unc-5.
unc-5 activates 121880031 [PTPN11].
121873283 [SRC] activates unc-5 by phosphorylation.
Fak activates unc-5 by phosphorylation.
121855578 [PAK1]/121872998 [PAK1]/121873027 [PAK1] activates Cdc42 and Mtl/121869299 [RAC1]/121879688 [RAC1].
sl activates D-myo-Inositol 1,4,5-trisphosphate.
121859504 [AF6]/121869231 [AF6] activates Rap1/121872443 [RAP1B].
PDZ-GEF activates Rap1/121872443 [RAP1B].
121864141 [SLIT2]/121865336 [SLIT2] binds 121860076 [ROBO2] group (121860076 [ROBO2], 121863660 [ROBO2], 121864036 [ROBO2], 121864039 [ROBO2], 121864043 [ROBO2], 121865646 [ROBO2], 121874140 [ROBO2]).
121860076 [ROBO2] group activates 121854524 [SRGAP]/121859021 [SRGAP] and 121866516 [ABL1].
121860076 [ROBO2] group inhibits Akt.
121866516 [ABL1] inhibits arm by phosphorylation.
121854524 [SRGAP]/121859021 [SRGAP] inhibits Cdc42 and Rho1.
Akt inhibits 121854880 [GSK3B] by phosphorylation.
121854880 [GSK3B] inhibits arm by phosphorylation.
121854344 [ROBO3] activates 121860076 [ROBO2] group.
121854524 [SRGAP]/121859021 [SRGAP] inhibits the complex of zip + sqh/Mlc-c.
The complex of 121860994 [WASL]/121861148 [WASL] + mbt group (mbt, 121855578 [PAK1], 121872998 [PAK1], 121873027 [PAK1]) activates 121853399 [ACTB_G1] group (121853399 [ACTB_G1], 121853407 [ACTB_G1], 121853408 [ACTB_G1], 121853409 [ACTB_G1], 121853410 [ACTB_G1], 121853411 [ACTB_G1], 121853432 [ACTB_G1], 121853433 [ACTB_G1], 121853434 [ACTB_G1], 121853435 [ACTB_G1], 121853508 [ACTB_G1], 121853510 [ACTB_G1], 121853512 [ACTB_G1], 121853533 [ACTB_G1], 121853538 [ACTB_G1], 121853545 [ACTB_G1], 121853552 [ACTB_G1], 121853553 [ACTB_G1], 121853554 [ACTB_G1], 121853555 [ACTB_G1], 121853556 [ACTB_G1], 121853557 [ACTB_G1], 121853584 [ACTB_G1], 121853590 [ACTB_G1], 121853592 [ACTB_G1], 121853593 [ACTB_G1], 121853633 [ACTB_G1], 121853634 [ACTB_G1], 121853635 [ACTB_G1], 121853636 [ACTB_G1], 121853649 [ACTB_G1], 121853650 [ACTB_G1], 121853651 [ACTB_G1], 121870556 [ACTB_G1], 121870643 [ACTB_G1], 121870694 [ACTB_G1], 121870695 [ACTB_G1]).
cora binds alpha-Spec.
Cdc42 activates IRSp53.
IRSp53 indirectly activates 121853399 [ACTB_G1] group.
Arf51F activates Mtl/121869299 [RAC1]/121879688 [RAC1].
Lar binds Lar.
Lar activates Liprin-alpha and CASK.
Liprin-alpha activates Grip.
121856766 [LRRC4C]/121876667 [LRRC4C] binds Lar.
121854498 [NPHS1] group (121854498 [NPHS1], 121863150 [NPHS1], 121863387 [NPHS1], 121865842 [NPHS1], 121867769 [NPHS1], 121874860 [NPHS1], 121879722 [NPHS1]) binds 121854498 [NPHS1] group and 121855089 [KIRREL]/121868902 [KIRREL]/121877976 [KIRREL].
121855089 [KIRREL]/121868902 [KIRREL]/121877976 [KIRREL] activates pyd, dock, the complex of 121867419 [PARD3] + par-6 + aPKC and CASK.
dock indirectly activates 121860994 [WASL]/121861148 [WASL].
121860994 [WASL]/121861148 [WASL] indirectly activates Arpc5 group (Arpc5, Arpc4, Arpc1, Arp3, Arp2, Arpc2, 121862351 [ARPC3], 121872874 [ACTR2]).
Arpc5 group activates 121853399 [ACTB_G1] group.
121854498 [NPHS1] group activates pyd, dock and the complex of 121867419 [PARD3] + par-6 + aPKC.
121855089 [KIRREL]/121868902 [KIRREL]/121877976 [KIRREL] binds 121854498 [NPHS1] group and 121855089 [KIRREL]/121868902 [KIRREL]/121877976 [KIRREL].
Rho1 group (Rho1, Mtl, 121869299 [RAC1], 121879688 [RAC1]) indirectly activates Fak.
Rho1 group activates Actn.
Actn binds 121853399 [ACTB_G1] group.
Pkc53E indirectly activates 121868235 [P38], bsk and rl.
121869134 [DOK2] indirectly activates vap.
121859504 [AF6]/121869231 [AF6] activates 121853631 [LMO7], 121867197 [SSX2IP], Actn, 121855197 [SORBS1], Vinc and Cdc42.
121867197 [SSX2IP] activates 121853399 [ACTB_G1] group.
121853631 [LMO7] activates 121853399 [ACTB_G1] group.
Actn activates 121853399 [ACTB_G1] group.
121855197 [SORBS1] activates 121853399 [ACTB_G1] group.
Vinc activates 121853399 [ACTB_G1] group.
CASK indirectly activates 121853399 [ACTB_G1] group.
vari indirectly activates 121853399 [ACTB_G1] group.
121872355 [FYN] activates sl by phosphorylation.
sl indirectly activates Calcium cation.
sl indirectly activates rl.
cora indirectly activates 121853399 [ACTB_G1] group.
drk indirectly activates Pi3K21B/Pi3K92E/121873164 [PIK3CA_B_D].
Pi3K21B/Pi3K92E/121873164 [PIK3CA_B_D] indirectly activates Akt.
Vav indirectly activates sl.
Pi3K21B/Pi3K92E/121873164 [PIK3CA_B_D] indirectly activates Pdk1.
Pdk1 indirectly activates Akt.

[Genes]
121855794: hemicentin-1-like [K06756]
121879559: neuroglian-like isoform X1 [K06756]
121880141: uncharacterized protein LOC121880141 isoform X1 [K06756]
121880005: ankyrin-2-like isoform X1 [K09255]
alpha-Spec (121861919): spectrin alpha chain-like isoform X1 [K06114]
beta-Spec (121877258): spectrin beta chain-like isoform X1 [K06115]
kst (121880074): spectrin beta chain, non-erythrocytic 1-like [K06115]
121853399: actin, muscle-like [K05692]
121853407: actin-3, muscle-specific-like isoform X1 [K05692]
121853408: actin-3, muscle-specific-like [K05692]
121853409: actin-3, muscle-specific-like isoform X1 [K05692]
121853410: actin, muscle-like [K05692]
121853411: actin-3, muscle-specific-like [K05692]
121853432: actin, muscle-like [K05692]
121853433: actin-57B-like [K05692]
121853434: actin, muscle-like [K05692]
121853435: actin, muscle-like [K05692]
121853508: actin, muscle-type A2-like [K05692]
121853510: actin, muscle-like [K05692]
121853512: actin, muscle-like [K05692]
121853533: actin, muscle-like [K05692]
121853538: actin, muscle-like [K05692]
121853545: actin-5, muscle-specific-like [K05692]
121853552: actin-2, muscle-specific-like [K05692]
121853553: actin, muscle-like [K05692]
121853554: actin, muscle-like [K05692]
121853555: actin, muscle-like [K05692]
121853556: actin, muscle-like [K05692]
121853557: actin, muscle-like [K05692]
121853584: actin, muscle-type A2-like [K05692]
121853590: actin, muscle-like [K05692]
121853592: actin, muscle-like [K05692]
121853593: actin-like [K05692]
121853633: actin-3, muscle-specific-like [K05692]
121853634: actin-3, muscle-specific-like [K05692]
121853635: actin-3, muscle-specific-like [K05692]
121853636: actin, muscle-like [K05692]
121853649: actin, muscle-like [K05692]
121853650: actin, muscle-like [K05692]
121853651: actin, muscle-like [K05692]
121870556: actin, clone 302-like [K05692]
121870643: actin-3-like [K05692]
121870694: actin, clone 403 [K05692]
121870695: actin, clone 403-like [K05692]
PlexA (121871443): plexin-A4-like isoform X1 [K06820]
121860727: tubulin alpha-1C chain-like isoform X1 [K07374]
121860756: tubulin alpha-1C chain-like isoform X1 [K07374]
121861002: tubulin alpha chain-like isoform X1 [K07374]
121861466: tubulin alpha-8 chain-like [K07374]
121863283: tubulin alpha-3 chain-like [K07374]
121863287: tubulin alpha-3 chain-like [K07374]
121864020: tubulin alpha-1 chain-like [K07374]
121864251: tubulin alpha-2 chain [K07374]
121867164: tubulin alpha chain-like [K07374]
121871382: tubulin alpha-3 chain-like isoform X1 [K07374]
121871476: tubulin alpha chain-like [K07374]
121872813: tubulin alpha-1D chain [K07374]
121874209: tubulin alpha-1 chain-like [K07374]
121878359: tubulin alpha-1A chain [K07374]
121878471: tubulin alpha-4A chain-like isoform X1 [K07374]
121880151: tubulin alpha-3 chain isoform X1 [K07374]
121880165: tubulin alpha-1 chain isoform X1 [K07374]
121856267: tubulin beta chain [K07375]
121861318: tubulin beta-2 chain [K07375]
121869579: tubulin beta chain-like isoform X1 [K07375]
121870675: tubulin beta chain-like isoform X1 [K07375]
121871429: tubulin beta chain-like isoform X1 [K07375]
121873311: tubulin beta chain-like [K07375]
121875872: tubulin beta chain-like [K07375]
121875981: tubulin beta-1 chain [K07375]
121876631: tubulin beta chain-like [K07375]
121873128: tyrosine kinase receptor Cad96Ca-like [K04362; EC 2.7.10.1]
cora (121857477): LOW QUALITY PROTEIN: band 4.1-like protein 3 [K23961]
121872355: tyrosine-protein kinase SRK3-like isoform X1 [K05703; EC 2.7.10.2]
121855095: fasciclin-2-like isoform X1 [K06491]
Appl (121879119): amyloid-beta-like protein [K04520]
Nrx-IV (121864958): neurexin-4-like isoform X1 [K07380]
121880119: LOW QUALITY PROTEIN: potassium voltage-gated channel protein Shaker-like [K04874]
121873228: dynein light chain 1, cytoplasmic isoform X1 [K10418]
121871643: netrin-1-like [K06843]
Fak (121857491): uncharacterized protein LOC121857491 isoform X1 [K05725; EC 2.7.10.2]
121873283: tyrosine-protein kinase Src64B-like isoform X1 [K05704; EC 2.7.10.2]
Rho1 (121867491): ras-like GTP-binding protein Rho1 isoform X1 [K04513]
121855578: serine/threonine-protein kinase Pak-like [K04409; EC 2.7.11.1]
121872998: serine/threonine-protein kinase PAK 2-like [K04409; EC 2.7.11.1]
121873027: serine/threonine-protein kinase PAK 2-like isoform X1 [K04409; EC 2.7.11.1]
Cdc42 (121872665): cdc42 homolog [K04393]
Mtl (121856303): ras-related C3 botulinum toxin substrate 1-like [K04392]
121869299: ras-related C3 botulinum toxin substrate 1-like [K04392]
121879688: ras-related C3 botulinum toxin substrate 1 [K04392]
sl (121879670): 1-phosphatidylinositol 4,5-bisphosphate phosphodiesterase gamma-1-like isoform X1 [K01116; EC 3.1.4.11]
unc-5 (121866589): netrin receptor UNC5A-like [K07521]
121880031: tyrosine-protein phosphatase non-receptor type 11-like isoform X1 [K07293; EC 3.1.3.48]
121864141: protein slit-like [K06839]
121865336: protein slit-like isoform X1 [K06839]
121860076: protein sax-3-like isoform X1 [K06754]
121863660: roundabout homolog 2-like [K06754]
121864036: protein sax-3-like [K06754]
121864039: roundabout homolog 2-like [K06754]
121864043: roundabout homolog 2-like [K06754]
121865646: roundabout homolog 1-like isoform X1 [K06754]
121874140: LOW QUALITY PROTEIN: protein sax-3-like [K06754]
121854344: roundabout homolog 2-like [K06755]
121854524: LOW QUALITY PROTEIN: SLIT-ROBO Rho GTPase-activating protein 2-like [K07526]
121859021: SLIT-ROBO Rho GTPase-activating protein 1-like [K07526]
121866516: tyrosine-protein kinase ABL1-like isoform X1 [K06619; EC 2.7.10.2]
Akt (121859001): RAC-beta serine/threonine-protein kinase B-like [K04456; EC 2.7.11.1]
121854880: glycogen synthase kinase-3 beta-like isoform X1 [K03083; EC 2.7.11.26]
arm (121871220): armadillo segment polarity protein-like [K02105]
121876313: CDK5 and ABL1 enzyme substrate 2-like isoform X1 [K28621]
121854498: nephrin-like [K24496]
121863150: nephrin-like [K24496]
121863387: nephrin-like [K24496]
121865842: nephrin-like [K24496]
121867769: uncharacterized protein LOC121867769 [K24496]
121874860: nephrin-like [K24496]
121879722: nephrin-like [K24496]
121860994: formin-like protein 3 [K23612]
121861148: neural Wiskott-Aldrich syndrome protein-like [K23612]
mbt (121869053): serine/threonine-protein kinase PAK mbt-like isoform X1 [K05736; EC 2.7.11.1]
zip (121855658): myosin heavy chain, non-muscle-like isoform X1 [K10352]
sqh (121868454): myosin regulatory light chain sqh [K12757]
Mlc-c (121870451): myosin-2 essential light chain-like [K12751]
IRSp53 (121860364): serine-rich adhesin for platelets-like isoform X1 [K05627]
Arf51F (121873705): LOW QUALITY PROTEIN: ADP-ribosylation factor 6-like [K07941]
121855089: irregular chiasm C-roughest protein-like isoform X1 [K25874]
121868902: irregular chiasm C-roughest protein-like [K25874]
121877976: irregular chiasm C-roughest protein-like isoform X1 [K25874]
pyd (121870077): tight junction protein ZO-1-like isoform X1 [K05701]
dock (121864147): cytoplasmic protein NCK1-like isoform X1 [K19862]
121872874: actin-related protein 2-like [K17260]
Arp2 (121874939): actin-related protein 2-like isoform X1 [K17260]
Arp3 (121861019): actin-related protein 3-like [K18584]
Arpc1 (121877336): actin-related protein 2/3 complex subunit 1A-B-like isoform X1 [K05757]
Arpc2 (121855631): probable actin-related protein 2/3 complex subunit 2 [K05758]
121862351: actin-related protein 2/3 complex subunit 3-like isoform X1 [K05756]
Arpc4 (121863055): actin-related protein 2/3 complex subunit 4 [K05755]
Arpc5 (121856854): actin-related protein 2/3 complex subunit 5-C-like [K05754]
121867419: LOW QUALITY PROTEIN: partitioning defective 3 homolog [K04237]
par-6 (121875280): partitioning defective 6 homolog beta-like [K06093]
aPKC (121877018): atypical protein kinase C-like isoform X1 [K06069; EC 2.7.11.13]
CASK (121863903): LOW QUALITY PROTEIN: peripheral plasma membrane protein CASK-like [K06103; EC 2.7.11.1]
Pkc53E (121860337): protein kinase C, brain isozyme-like isoform X1 [K02677; EC 2.7.11.13]
121868235: mitogen-activated protein kinase 14-like isoform X1 [K04441; EC 2.7.11.24]
bsk (121868437): stress-activated protein kinase JNK-like isoform X1 [K04440; EC 2.7.11.24]
rl (121878849): mitogen-activated protein kinase 1-like [K04371; EC 2.7.11.24]
Actn (121871441): alpha-actinin, sarcomeric-like isoform X1 [K05699]
121875712: uncharacterized protein LOC121875712 [K06449]
121869134: docking protein 2-like [K20234]
vap (121873865): ras GTPase-activating protein 1-like isoform X1 [K04352]
121869184: tyrosine-protein kinase CSK-like [K05728; EC 2.7.10.4]
Pi3K92E (121861444): phosphatidylinositol 4,5-bisphosphate 3-kinase catalytic subunit delta isoform-like isoform X1 [K00922; EC 2.7.1.153]
121873164: phosphatidylinositol 4,5-bisphosphate 3-kinase catalytic subunit alpha isoform-like [K00922; EC 2.7.1.153]
Pi3K21B (121864257): phosphatidylinositol 3-kinase regulatory subunit alpha-like isoform X1 [K02649]
drk (121870508): growth factor receptor-bound protein 2 isoform X1 [K04364]
Pdk1 (121872566): 3-phosphoinositide-dependent protein kinase 1-like [K06276; EC 2.7.11.1]
121856026: integrin alpha-5-like [K06484]
mys (121869676): integrin beta-PS-like isoform X1 [K05719]
121876703: integrin beta-PS-like [K05719]
121859504: mediator of RNA polymerase II transcription subunit 15-like [K05702]
121869231: afadin-like [K05702]
PDZ-GEF (121875198): rap guanine nucleotide exchange factor 2-like isoform X1 [K08018]
Rap1 (121854587): ras-related protein Rap1 isoform X1 [K04353]
121872443: ras-related protein Rap-1b-like [K07836]
Lar (121873031): tyrosine-protein phosphatase Lar-like [K05695; EC 3.1.3.48]
121856766: uncharacterized protein LOC121856766 isoform X1 [K07523]
121876667: leucine-rich repeat-containing protein 24-like [K07523]
121875611: X-linked interleukin-1 receptor accessory protein-like 2 [K05170]
121866919: neuroligin-2-like [K07378]
121868664: neuroligin-1-like [K07378]
121870855: carboxylesterase 4A-like isoform X1 [K07378]
121874131: esterase E4-like [K07378]
121875881: neuroligin-4, X-linked-like [K07378]
Liprin-alpha (121876871): liprin-alpha-4-like isoform X1 [K26226]
Grip (121878364): glutamate receptor-interacting protein 2-like isoform X1 [K20251]
121860216: serine-rich adhesin for platelets-like [K20128]
121853631: protein piccolo-like isoform X1 [K06084]
121867197: afadin- and alpha-actinin-binding protein B-like isoform X1 [K06085]
121855197: uncharacterized protein LOC121855197 isoform X1 [K06086]
Vinc (121875936): vinculin-like isoform X1 [K05700]
vari (121875733): protein PALS2-like isoform X1 [K28619]
Vav (121860558): protein vav-like isoform X1 [K05730]
121856374: arrestin homolog [K13805]
121865992: arrestin homolog [K13805]
121865993: arrestin homolog [K13805]
121865994: arrestin homolog [K13805]
121877597: arrestin homolog [K13805]
121877612: arrestin homolog [K13805]
Dsor1 (121866369): LOW QUALITY PROTEIN: dual specificity mitogen-activated protein kinase kinase 1-like [K04368; EC 2.7.12.2]
121877642: TNF receptor-associated factor 6-like [K03175; EC 2.3.2.27]
